Organism: Absidia repens. Proteins placed by automatic annotation (unreviewed entries).

Sub-pathway: (S)-malate from isocitrate
Step 2 of 2: malate synthase (EC 2.3.3.9). Genes: BCR42DRAFT_416313 (A0A1X2IEF2), BCR42DRAFT_373960 (A0A1X2IHW8)
  glyoxylate + acetyl-CoA + H2O = (S)-malate + CoA + H(+) [RHEA:18181]

Pathway: glyoxylate cycle (carbohydrate metabolism) in Absidia repens.
